Organism: Opitutaceae bacterium TAV5, genome GCA_000242935.3 (Verrucomicrobiota); 4 of 7 orthologous groups of one pathway present.

- NrdD, Anaerobic ribonucleoside-triphosphate reductase (COG1328; EC 1.1.98.6): OPIT5_02940 (AHF89376.1, 753 aa), OPIT5_13505 (AHF91069.1, 1110 aa)
  a ribonucleoside 5'-triphosphate + formate + H(+) = a 2'-deoxyribonucleoside 5'-triphosphate + CO2 + H2O
- Dut2, Dimeric dUTPase (COG4508; EC 3.6.1.23): OPIT5_06775 (AHF89967.1, 123 aa)
  dUTP + H2O = dUMP + diphosphate + H(+)
- ThyX, Thymidylate synthase, FAD-dependent (COG1351; EC 2.1.1.148): OPIT5_03010 (AHF89389.1, 448 aa)
  dUMP + (6R)-5,10-methylene-5,6,7,8-tetrahydrofolate + NADPH + H(+) = dTMP + (6S)-5,6,7,8-tetrahydrofolate + NADP(+)
- Tmk, Thymidylate kinase (COG0125; EC 2.7.4.9): OPIT5_02260 (AHF89251.1, 224 aa)
  dTMP + ATP = dTDP + ADP
Not found in this genome: Dcd (COG0717), Dut (COG0756), ThyA (COG0207)

Pathway or system: Thymidylate biosynthesis.
